Rsa1.0_01818.1_g00003.1 targets (part 2 of 2)
Raphanus sativus, PlantRegMap

Method: promoter motif matches that lie in conserved elements or pass the FunTFBS conservation filter

Targets with a motif in a conserved element, continued:
Rsa1.0_00482.1_g00012.1, Rsa1.0_00484.1_g00008.1, Rsa1.0_00484.1_g00017.1, Rsa1.0_00491.1_g00014.1, Rsa1.0_00496.1_g00003.1, Rsa1.0_00500.1_g00017.1, Rsa1.0_00503.1_g00018.1, Rsa1.0_00504.1_g00007.1, Rsa1.0_00505.1_g00017.1, Rsa1.0_00506.1_g00003.1, Rsa1.0_00507.1_g00008.1, Rsa1.0_00507.1_g00009.1, Rsa1.0_00507.1_g00013.1, Rsa1.0_00512.1_g00005.1, Rsa1.0_00512.1_g00019.1, Rsa1.0_00518.1_g00014.1, Rsa1.0_00519.1_g00007.1, Rsa1.0_00522.1_g00013.1, Rsa1.0_00522.1_g00019.1, Rsa1.0_00524.1_g00009.1, Rsa1.0_00524.1_g00024.1, Rsa1.0_00525.1_g00002.1, Rsa1.0_00525.1_g00012.1, Rsa1.0_00525.1_g00016.1, Rsa1.0_00525.1_g00017.1,
Rsa1.0_00526.1_g00011.1, Rsa1.0_00533.1_g00016.1, Rsa1.0_00538.1_g00017.1, Rsa1.0_00541.1_g00006.1, Rsa1.0_00541.1_g00013.1, Rsa1.0_00542.1_g00006.1, Rsa1.0_00542.1_g00007.1, Rsa1.0_00543.1_g00013.1, Rsa1.0_00543.1_g00014.1, Rsa1.0_00544.1_g00003.1, Rsa1.0_00546.1_g00002.1, Rsa1.0_00546.1_g00003.1, Rsa1.0_00546.1_g00019.1, Rsa1.0_00546.1_g00020.1, Rsa1.0_00546.1_g00022.1, Rsa1.0_00547.1_g00002.1, Rsa1.0_00549.1_g00003.1, Rsa1.0_00550.1_g00014.1, Rsa1.0_00551.1_g00006.1, Rsa1.0_00551.1_g00007.1, Rsa1.0_00553.1_g00005.1, Rsa1.0_00553.1_g00006.1, Rsa1.0_00556.1_g00013.1, Rsa1.0_00556.1_g00024.1, Rsa1.0_00556.1_g00026.1,
Rsa1.0_00556.1_g00027.1, Rsa1.0_00564.1_g00005.1, Rsa1.0_00570.1_g00002.1, Rsa1.0_00571.1_g00011.1, Rsa1.0_00575.1_g00011.1, Rsa1.0_00576.1_g00001.1, Rsa1.0_00576.1_g00007.1, Rsa1.0_00576.1_g00013.1, Rsa1.0_00576.1_g00015.1, Rsa1.0_00582.1_g00003.1, Rsa1.0_00583.1_g00016.1, Rsa1.0_00585.1_g00007.1, Rsa1.0_00585.1_g00009.1, Rsa1.0_00591.1_g00003.1, Rsa1.0_00591.1_g00004.1, Rsa1.0_00594.1_g00004.1, Rsa1.0_00596.1_g00017.1, Rsa1.0_00599.1_g00002.1, Rsa1.0_00601.1_g00009.1, Rsa1.0_00602.1_g00013.1, Rsa1.0_00604.1_g00009.1, Rsa1.0_00604.1_g00010.1, Rsa1.0_00611.1_g00005.1, Rsa1.0_00615.1_g00005.1, Rsa1.0_00617.1_g00010.1,
Rsa1.0_00625.1_g00004.1, Rsa1.0_00625.1_g00010.1, Rsa1.0_00627.1_g00008.1, Rsa1.0_00628.1_g00002.1, Rsa1.0_00628.1_g00003.1, Rsa1.0_00628.1_g00025.1, Rsa1.0_00629.1_g00011.1, Rsa1.0_00632.1_g00023.1, Rsa1.0_00635.1_g00011.1, Rsa1.0_00636.1_g00018.1, Rsa1.0_00638.1_g00001.1, Rsa1.0_00642.1_g00023.1, Rsa1.0_00650.1_g00005.1, Rsa1.0_00653.1_g00008.1, Rsa1.0_00654.1_g00015.1, Rsa1.0_00655.1_g00001.1, Rsa1.0_00656.1_g00013.1, Rsa1.0_00657.1_g00001.1, Rsa1.0_00657.1_g00006.1, Rsa1.0_00657.1_g00012.1, Rsa1.0_00657.1_g00013.1, Rsa1.0_00658.1_g00004.1, Rsa1.0_00658.1_g00006.1, Rsa1.0_00665.1_g00012.1, Rsa1.0_00673.1_g00012.1,
Rsa1.0_00675.1_g00010.1, Rsa1.0_00681.1_g00003.1, Rsa1.0_00688.1_g00001.1, Rsa1.0_00688.1_g00009.1, Rsa1.0_00688.1_g00010.1, Rsa1.0_00688.1_g00013.1, Rsa1.0_00689.1_g00002.1, Rsa1.0_00689.1_g00006.1, Rsa1.0_00690.1_g00002.1, Rsa1.0_00697.1_g00005.1, Rsa1.0_00699.1_g00001.1, Rsa1.0_00703.1_g00003.1, Rsa1.0_00706.1_g00015.1, Rsa1.0_00706.1_g00019.1, Rsa1.0_00706.1_g00020.1, Rsa1.0_00707.1_g00015.1, Rsa1.0_00708.1_g00003.1, Rsa1.0_00708.1_g00004.1, Rsa1.0_00711.1_g00003.1, Rsa1.0_00712.1_g00016.1, Rsa1.0_00716.1_g00003.1, Rsa1.0_00720.1_g00013.1, Rsa1.0_00727.1_g00006.1, Rsa1.0_00732.1_g00014.1, Rsa1.0_00734.1_g00007.1,
Rsa1.0_00734.1_g00010.1, Rsa1.0_00734.1_g00011.1, Rsa1.0_00734.1_g00013.1, Rsa1.0_00737.1_g00001.1, Rsa1.0_00737.1_g00011.1, Rsa1.0_00739.1_g00002.1, Rsa1.0_00741.1_g00003.1, Rsa1.0_00749.1_g00001.1, Rsa1.0_00772.1_g00008.1, Rsa1.0_00777.1_g00006.1, Rsa1.0_00782.1_g00014.1, Rsa1.0_00784.1_g00010.1, Rsa1.0_00785.1_g00010.1, Rsa1.0_00785.1_g00011.1, Rsa1.0_00793.1_g00014.1, Rsa1.0_00796.1_g00013.1, Rsa1.0_00798.1_g00009.1, Rsa1.0_00802.1_g00007.1, Rsa1.0_00806.1_g00004.1, Rsa1.0_00811.1_g00004.1, Rsa1.0_00816.1_g00014.1, Rsa1.0_00817.1_g00006.1, Rsa1.0_00820.1_g00009.1, Rsa1.0_00826.1_g00014.1, Rsa1.0_00826.1_g00015.1,
Rsa1.0_00829.1_g00019.1, Rsa1.0_00833.1_g00001.1, Rsa1.0_00837.1_g00002.1, Rsa1.0_00837.1_g00008.1, Rsa1.0_00837.1_g00009.1, Rsa1.0_00852.1_g00005.1, Rsa1.0_00853.1_g00001.1, Rsa1.0_00856.1_g00003.1, Rsa1.0_00866.1_g00002.1, Rsa1.0_00866.1_g00007.1, Rsa1.0_00868.1_g00007.1, Rsa1.0_00868.1_g00008.1, Rsa1.0_00869.1_g00001.1, Rsa1.0_00869.1_g00009.1, Rsa1.0_00869.1_g00010.1, Rsa1.0_00873.1_g00006.1, Rsa1.0_00874.1_g00011.1, Rsa1.0_00875.1_g00003.1, Rsa1.0_00876.1_g00008.1, Rsa1.0_00877.1_g00005.1, Rsa1.0_00881.1_g00008.1, Rsa1.0_00882.1_g00004.1, Rsa1.0_00882.1_g00011.1, Rsa1.0_00884.1_g00004.1, Rsa1.0_00890.1_g00018.1,
Rsa1.0_00891.1_g00009.1, Rsa1.0_00896.1_g00001.1, Rsa1.0_00896.1_g00003.1, Rsa1.0_00899.1_g00007.1, Rsa1.0_00910.1_g00011.1, Rsa1.0_00911.1_g00004.1, Rsa1.0_00911.1_g00006.1, Rsa1.0_00913.1_g00001.1, Rsa1.0_00915.1_g00006.1, Rsa1.0_00915.1_g00007.1, Rsa1.0_00915.1_g00011.1, Rsa1.0_00915.1_g00022.1, Rsa1.0_00920.1_g00012.1, Rsa1.0_00920.1_g00017.1, Rsa1.0_00923.1_g00008.1, Rsa1.0_00925.1_g00012.1, Rsa1.0_00926.1_g00017.1, Rsa1.0_00930.1_g00004.1, Rsa1.0_00931.1_g00004.1, Rsa1.0_00933.1_g00008.1, Rsa1.0_00939.1_g00016.1, Rsa1.0_00940.1_g00002.1, Rsa1.0_00941.1_g00003.1, Rsa1.0_00947.1_g00003.1, Rsa1.0_00948.1_g00005.1,
Rsa1.0_00952.1_g00001.1, Rsa1.0_00952.1_g00003.1, Rsa1.0_00953.1_g00013.1, Rsa1.0_00954.1_g00014.1, Rsa1.0_00955.1_g00006.1, Rsa1.0_00955.1_g00007.1, Rsa1.0_00962.1_g00003.1, Rsa1.0_00964.1_g00014.1, Rsa1.0_00964.1_g00016.1, Rsa1.0_00985.1_g00009.1, Rsa1.0_00985.1_g00010.1, Rsa1.0_00990.1_g00007.1, Rsa1.0_00990.1_g00013.1, Rsa1.0_00999.1_g00007.1, Rsa1.0_01000.1_g00012.1, Rsa1.0_01001.1_g00003.1, Rsa1.0_01001.1_g00004.1, Rsa1.0_01009.1_g00008.1, Rsa1.0_01016.1_g00009.1, Rsa1.0_01022.1_g00009.1, Rsa1.0_01023.1_g00002.1, Rsa1.0_01023.1_g00003.1, Rsa1.0_01023.1_g00004.1, Rsa1.0_01029.1_g00010.1, Rsa1.0_01034.1_g00005.1,
Rsa1.0_01039.1_g00005.1, Rsa1.0_01043.1_g00011.1, Rsa1.0_01044.1_g00002.1, Rsa1.0_01046.1_g00011.1, Rsa1.0_01047.1_g00007.1, Rsa1.0_01058.1_g00010.1, Rsa1.0_01061.1_g00009.1, Rsa1.0_01073.1_g00006.1, Rsa1.0_01077.1_g00015.1, Rsa1.0_01081.1_g00002.1, Rsa1.0_01081.1_g00003.1, Rsa1.0_01081.1_g00016.1, Rsa1.0_01081.1_g00019.1, Rsa1.0_01086.1_g00001.1, Rsa1.0_01086.1_g00005.1, Rsa1.0_01088.1_g00007.1, Rsa1.0_01091.1_g00003.1, Rsa1.0_01094.1_g00001.1, Rsa1.0_01100.1_g00001.1, Rsa1.0_01100.1_g00002.1, Rsa1.0_01104.1_g00003.1, Rsa1.0_01112.1_g00002.1, Rsa1.0_01113.1_g00001.1, Rsa1.0_01118.1_g00005.1, Rsa1.0_01119.1_g00002.1,
Rsa1.0_01119.1_g00015.1, Rsa1.0_01125.1_g00006.1, Rsa1.0_01126.1_g00005.1, Rsa1.0_01130.1_g00004.1, Rsa1.0_01133.1_g00001.1, Rsa1.0_01136.1_g00003.1, Rsa1.0_01137.1_g00007.1, Rsa1.0_01142.1_g00008.1, Rsa1.0_01146.1_g00002.1, Rsa1.0_01146.1_g00007.1, Rsa1.0_01148.1_g00010.1, Rsa1.0_01155.1_g00007.1, Rsa1.0_01156.1_g00001.1, Rsa1.0_01156.1_g00004.1, Rsa1.0_01157.1_g00008.1, Rsa1.0_01172.1_g00007.1, Rsa1.0_01172.1_g00008.1, Rsa1.0_01173.1_g00007.1, Rsa1.0_01174.1_g00008.1, Rsa1.0_01182.1_g00013.1, Rsa1.0_01182.1_g00014.1, Rsa1.0_01186.1_g00004.1, Rsa1.0_01192.1_g00004.1, Rsa1.0_01195.1_g00005.1, Rsa1.0_01206.1_g00005.1,
Rsa1.0_01207.1_g00005.1, Rsa1.0_01211.1_g00004.1, Rsa1.0_01211.1_g00005.1, Rsa1.0_01234.1_g00008.1, Rsa1.0_01234.1_g00009.1, Rsa1.0_01236.1_g00004.1, Rsa1.0_01236.1_g00010.1, Rsa1.0_01236.1_g00012.1, Rsa1.0_01244.1_g00005.1, Rsa1.0_01277.1_g00005.1, Rsa1.0_01278.1_g00008.1, Rsa1.0_01281.1_g00003.1, Rsa1.0_01281.1_g00010.1, Rsa1.0_01295.1_g00010.1, Rsa1.0_01296.1_g00011.1, Rsa1.0_01300.1_g00008.1, Rsa1.0_01308.1_g00008.1, Rsa1.0_01308.1_g00009.1, Rsa1.0_01311.1_g00007.1, Rsa1.0_01313.1_g00001.1, Rsa1.0_01313.1_g00002.1, Rsa1.0_01323.1_g00005.1, Rsa1.0_01340.1_g00007.1, Rsa1.0_01341.1_g00003.1, Rsa1.0_01341.1_g00004.1,
Rsa1.0_01344.1_g00002.1, Rsa1.0_01351.1_g00003.1, Rsa1.0_01352.1_g00001.1, Rsa1.0_01352.1_g00006.1, Rsa1.0_01355.1_g00008.1, Rsa1.0_01357.1_g00002.1, Rsa1.0_01369.1_g00002.1, Rsa1.0_01386.1_g00003.1, Rsa1.0_01388.1_g00003.1, Rsa1.0_01388.1_g00004.1, Rsa1.0_01390.1_g00004.1, Rsa1.0_01396.1_g00003.1, Rsa1.0_01397.1_g00002.1, Rsa1.0_01397.1_g00014.1, Rsa1.0_01397.1_g00016.1, Rsa1.0_01411.1_g00004.1, Rsa1.0_01414.1_g00006.1, Rsa1.0_01422.1_g00004.1, Rsa1.0_01422.1_g00009.1, Rsa1.0_01433.1_g00009.1, Rsa1.0_01434.1_g00001.1, Rsa1.0_01434.1_g00007.1, Rsa1.0_01439.1_g00001.1, Rsa1.0_01440.1_g00009.1, Rsa1.0_01441.1_g00005.1,
Rsa1.0_01461.1_g00005.1, Rsa1.0_01463.1_g00003.1, Rsa1.0_01466.1_g00009.1, Rsa1.0_01466.1_g00010.1, Rsa1.0_01469.1_g00010.1, Rsa1.0_01472.1_g00002.1, Rsa1.0_01472.1_g00003.1, Rsa1.0_01478.1_g00001.1, Rsa1.0_01478.1_g00002.1, Rsa1.0_01484.1_g00008.1, Rsa1.0_01484.1_g00009.1, Rsa1.0_01485.1_g00008.1, Rsa1.0_01488.1_g00009.1, Rsa1.0_01489.1_g00008.1, Rsa1.0_01492.1_g00008.1, Rsa1.0_01504.1_g00009.1, Rsa1.0_01512.1_g00002.1, Rsa1.0_01512.1_g00007.1, Rsa1.0_01521.1_g00015.1, Rsa1.0_01521.1_g00016.1, Rsa1.0_01527.1_g00006.1, Rsa1.0_01531.1_g00008.1, Rsa1.0_01536.1_g00006.1, Rsa1.0_01536.1_g00007.1, Rsa1.0_01540.1_g00008.1,
Rsa1.0_01546.1_g00007.1, Rsa1.0_01549.1_g00001.1, Rsa1.0_01552.1_g00004.1, Rsa1.0_01559.1_g00010.1, Rsa1.0_01568.1_g00002.1, Rsa1.0_01569.1_g00001.1, Rsa1.0_01573.1_g00001.1, Rsa1.0_01573.1_g00002.1, Rsa1.0_01575.1_g00007.1, Rsa1.0_01579.1_g00005.1, Rsa1.0_01581.1_g00011.1, Rsa1.0_01587.1_g00005.1, Rsa1.0_01587.1_g00006.1, Rsa1.0_01591.1_g00011.1, Rsa1.0_01595.1_g00003.1, Rsa1.0_01595.1_g00009.1, Rsa1.0_01600.1_g00002.1, Rsa1.0_01600.1_g00003.1, Rsa1.0_01602.1_g00009.1, Rsa1.0_01606.1_g00003.1, Rsa1.0_01626.1_g00008.1, Rsa1.0_01641.1_g00011.1, Rsa1.0_01641.1_g00012.1, Rsa1.0_01643.1_g00008.1, Rsa1.0_01651.1_g00005.1,
Rsa1.0_01651.1_g00007.1, Rsa1.0_01654.1_g00008.1, Rsa1.0_01656.1_g00005.1, Rsa1.0_01677.1_g00001.1, Rsa1.0_01679.1_g00003.1, Rsa1.0_01682.1_g00009.1, Rsa1.0_01693.1_g00002.1, Rsa1.0_01696.1_g00016.1, Rsa1.0_01701.1_g00004.1, Rsa1.0_01701.1_g00009.1, Rsa1.0_01701.1_g00015.1, Rsa1.0_01704.1_g00002.1, Rsa1.0_01707.1_g00002.1, Rsa1.0_01712.1_g00005.1, Rsa1.0_01719.1_g00001.1, Rsa1.0_01719.1_g00009.1, Rsa1.0_01719.1_g00010.1, Rsa1.0_01724.1_g00002.1, Rsa1.0_01729.1_g00014.1, Rsa1.0_01730.1_g00006.1, Rsa1.0_01739.1_g00004.1, Rsa1.0_01749.1_g00006.1, Rsa1.0_01749.1_g00011.1, Rsa1.0_01763.1_g00001.1, Rsa1.0_01763.1_g00005.1,
Rsa1.0_01769.1_g00006.1, Rsa1.0_01786.1_g00003.1, Rsa1.0_01788.1_g00005.1, Rsa1.0_01789.1_g00003.1, Rsa1.0_01791.1_g00005.1, Rsa1.0_01798.1_g00004.1, Rsa1.0_01806.1_g00007.1, Rsa1.0_01806.1_g00008.1, Rsa1.0_01819.1_g00008.1, Rsa1.0_01827.1_g00005.1, Rsa1.0_01836.1_g00006.1, Rsa1.0_01837.1_g00003.1, Rsa1.0_01838.1_g00007.1, Rsa1.0_01839.1_g00001.1, Rsa1.0_01844.1_g00003.1, Rsa1.0_01844.1_g00004.1, Rsa1.0_01853.1_g00003.1, Rsa1.0_01875.1_g00005.1, Rsa1.0_01895.1_g00004.1, Rsa1.0_01899.1_g00006.1, Rsa1.0_01907.1_g00004.1, Rsa1.0_01908.1_g00005.1, Rsa1.0_01920.1_g00011.1, Rsa1.0_01926.1_g00003.1, Rsa1.0_01926.1_g00004.1,
Rsa1.0_01933.1_g00001.1, Rsa1.0_01936.1_g00007.1, Rsa1.0_01945.1_g00003.1, Rsa1.0_01945.1_g00004.1, Rsa1.0_01951.1_g00004.1, Rsa1.0_01964.1_g00001.1, Rsa1.0_01966.1_g00008.1, Rsa1.0_01966.1_g00009.1, Rsa1.0_01968.1_g00002.1, Rsa1.0_01974.1_g00002.1, Rsa1.0_01975.1_g00011.1, Rsa1.0_01987.1_g00007.1, Rsa1.0_01992.1_g00004.1, Rsa1.0_01998.1_g00004.1, Rsa1.0_01999.1_g00004.1, Rsa1.0_02007.1_g00001.1, Rsa1.0_02009.1_g00001.1, Rsa1.0_02020.1_g00019.1, Rsa1.0_02027.1_g00003.1, Rsa1.0_02028.1_g00007.1, Rsa1.0_02034.1_g00006.1, Rsa1.0_02040.1_g00002.1, Rsa1.0_02043.1_g00009.1, Rsa1.0_02043.1_g00012.1, Rsa1.0_02064.1_g00006.1,
Rsa1.0_02068.1_g00009.1, Rsa1.0_02068.1_g00011.1, Rsa1.0_02079.1_g00007.1, Rsa1.0_02097.1_g00002.1, Rsa1.0_02099.1_g00003.1, Rsa1.0_02110.1_g00005.1, Rsa1.0_02114.1_g00004.1, Rsa1.0_02116.1_g00003.1, Rsa1.0_02144.1_g00004.1, Rsa1.0_02157.1_g00012.1, Rsa1.0_02160.1_g00005.1, Rsa1.0_02161.1_g00008.1, Rsa1.0_02168.1_g00001.1, Rsa1.0_02170.1_g00008.1, Rsa1.0_02173.1_g00007.1, Rsa1.0_02179.1_g00001.1, Rsa1.0_02185.1_g00003.1, Rsa1.0_02206.1_g00004.1, Rsa1.0_02209.1_g00005.1, Rsa1.0_02213.1_g00003.1, Rsa1.0_02220.1_g00004.1, Rsa1.0_02220.1_g00006.1, Rsa1.0_02220.1_g00008.1, Rsa1.0_02226.1_g00006.1, Rsa1.0_02236.1_g00004.1,
Rsa1.0_02244.1_g00001.1, Rsa1.0_02253.1_g00010.1, Rsa1.0_02257.1_g00006.1, Rsa1.0_02267.1_g00009.1, Rsa1.0_02268.1_g00002.1, Rsa1.0_02287.1_g00001.1, Rsa1.0_02291.1_g00003.1, Rsa1.0_02299.1_g00005.1, Rsa1.0_02299.1_g00006.1, Rsa1.0_02313.1_g00001.1, Rsa1.0_02319.1_g00006.1, Rsa1.0_02320.1_g00002.1, Rsa1.0_02325.1_g00004.1, Rsa1.0_02340.1_g00002.1, Rsa1.0_02343.1_g00001.1, Rsa1.0_02346.1_g00004.1, Rsa1.0_02362.1_g00001.1, Rsa1.0_02365.1_g00002.1, Rsa1.0_02365.1_g00009.1, Rsa1.0_02371.1_g00003.1, Rsa1.0_02389.1_g00006.1, Rsa1.0_02423.1_g00002.1, Rsa1.0_02426.1_g00002.1, Rsa1.0_02431.1_g00002.1, Rsa1.0_02435.1_g00003.1,
Rsa1.0_02435.1_g00004.1, Rsa1.0_02452.1_g00004.1, Rsa1.0_02464.1_g00001.1, Rsa1.0_02464.1_g00002.1, Rsa1.0_02467.1_g00006.1, Rsa1.0_02470.1_g00001.1, Rsa1.0_02477.1_g00003.1, Rsa1.0_02505.1_g00006.1, Rsa1.0_02505.1_g00007.1, Rsa1.0_02516.1_g00001.1, Rsa1.0_02532.1_g00003.1, Rsa1.0_02540.1_g00002.1, Rsa1.0_02544.1_g00008.1, Rsa1.0_02561.1_g00006.1, Rsa1.0_02584.1_g00008.1, Rsa1.0_02586.1_g00007.1, Rsa1.0_02589.1_g00007.1, Rsa1.0_02589.1_g00008.1, Rsa1.0_02591.1_g00002.1, Rsa1.0_02596.1_g00004.1, Rsa1.0_02598.1_g00001.1, Rsa1.0_02601.1_g00005.1, Rsa1.0_02605.1_g00009.1, Rsa1.0_02622.1_g00003.1, Rsa1.0_02625.1_g00004.1,
Rsa1.0_02643.1_g00001.1, Rsa1.0_02663.1_g00007.1, Rsa1.0_02672.1_g00003.1, Rsa1.0_02684.1_g00001.1, Rsa1.0_02692.1_g00005.1, Rsa1.0_02706.1_g00002.1, Rsa1.0_02772.1_g00001.1, Rsa1.0_02772.1_g00003.1, Rsa1.0_02772.1_g00004.1, Rsa1.0_02777.1_g00003.1, Rsa1.0_02779.1_g00001.1, Rsa1.0_02783.1_g00002.1, Rsa1.0_02786.1_g00004.1, Rsa1.0_02803.1_g00008.1, Rsa1.0_02803.1_g00009.1, Rsa1.0_02806.1_g00002.1, Rsa1.0_02810.1_g00005.1, Rsa1.0_02810.1_g00006.1, Rsa1.0_02811.1_g00006.1, Rsa1.0_02811.1_g00008.1, Rsa1.0_02821.1_g00001.1, Rsa1.0_02839.1_g00002.1, Rsa1.0_02840.1_g00002.1, Rsa1.0_02843.1_g00003.1, Rsa1.0_02847.1_g00003.1,
Rsa1.0_02851.1_g00004.1, Rsa1.0_02851.1_g00005.1, Rsa1.0_02852.1_g00004.1, Rsa1.0_02896.1_g00005.1, Rsa1.0_02903.1_g00001.1, Rsa1.0_02910.1_g00005.1, Rsa1.0_02913.1_g00004.1, Rsa1.0_02922.1_g00010.1, Rsa1.0_02939.1_g00005.1, Rsa1.0_02944.1_g00002.1, Rsa1.0_02955.1_g00004.1, Rsa1.0_02955.1_g00005.1, Rsa1.0_02975.1_g00005.1, Rsa1.0_02991.1_g00004.1, Rsa1.0_03016.1_g00005.1, Rsa1.0_03022.1_g00004.1, Rsa1.0_03028.1_g00002.1, Rsa1.0_03037.1_g00002.1, Rsa1.0_03037.1_g00003.1, Rsa1.0_03042.1_g00005.1, Rsa1.0_03125.1_g00007.1, Rsa1.0_03128.1_g00001.1, Rsa1.0_03150.1_g00002.1, Rsa1.0_03169.1_g00003.1, Rsa1.0_03184.1_g00002.1,
Rsa1.0_03190.1_g00004.1, Rsa1.0_03191.1_g00003.1, Rsa1.0_03204.1_g00002.1, Rsa1.0_03223.1_g00004.1, Rsa1.0_03271.1_g00003.1, Rsa1.0_03275.1_g00006.1, Rsa1.0_03284.1_g00005.1, Rsa1.0_03290.1_g00008.1, Rsa1.0_03295.1_g00003.1, Rsa1.0_03303.1_g00004.1, Rsa1.0_03316.1_g00002.1, Rsa1.0_03319.1_g00002.1, Rsa1.0_03325.1_g00002.1, Rsa1.0_03350.1_g00003.1, Rsa1.0_03353.1_g00003.1, Rsa1.0_03362.1_g00003.1, Rsa1.0_03378.1_g00004.1, Rsa1.0_03378.1_g00005.1, Rsa1.0_03391.1_g00003.1, Rsa1.0_03410.1_g00004.1, Rsa1.0_03412.1_g00004.1, Rsa1.0_03477.1_g00003.1, Rsa1.0_03487.1_g00006.1, Rsa1.0_03510.1_g00004.1, Rsa1.0_03521.1_g00008.1,
Rsa1.0_03521.1_g00009.1, Rsa1.0_03524.1_g00004.1, Rsa1.0_03524.1_g00005.1, Rsa1.0_03561.1_g00002.1, Rsa1.0_03569.1_g00002.1, Rsa1.0_03572.1_g00005.1, Rsa1.0_03594.1_g00004.1, Rsa1.0_03596.1_g00004.1, Rsa1.0_03627.1_g00002.1, Rsa1.0_03631.1_g00006.1, Rsa1.0_03634.1_g00009.1, Rsa1.0_03636.1_g00003.1, Rsa1.0_03640.1_g00003.1, Rsa1.0_03686.1_g00003.1, Rsa1.0_03713.1_g00004.1, Rsa1.0_03714.1_g00004.1, Rsa1.0_03724.1_g00002.1, Rsa1.0_03724.1_g00003.1, Rsa1.0_03725.1_g00005.1, Rsa1.0_03741.1_g00003.1, Rsa1.0_03756.1_g00003.1, Rsa1.0_03761.1_g00003.1, Rsa1.0_03774.1_g00004.1, Rsa1.0_03774.1_g00005.1, Rsa1.0_03780.1_g00001.1,
Rsa1.0_03797.1_g00001.1, Rsa1.0_03834.1_g00004.1, Rsa1.0_03842.1_g00003.1, Rsa1.0_03844.1_g00002.1, Rsa1.0_03860.1_g00004.1, Rsa1.0_03862.1_g00001.1, Rsa1.0_03890.1_g00007.1, Rsa1.0_03892.1_g00001.1, Rsa1.0_03892.1_g00002.1, Rsa1.0_03904.1_g00001.1, Rsa1.0_03950.1_g00001.1, Rsa1.0_03953.1_g00003.1, Rsa1.0_03955.1_g00003.1, Rsa1.0_03968.1_g00005.1, Rsa1.0_03977.1_g00001.1, Rsa1.0_03983.1_g00002.1, Rsa1.0_03993.1_g00005.1, Rsa1.0_04005.1_g00005.1, Rsa1.0_04007.1_g00002.1, Rsa1.0_04010.1_g00001.1, Rsa1.0_04026.1_g00004.1, Rsa1.0_04062.1_g00004.1, Rsa1.0_04079.1_g00005.1, Rsa1.0_04097.1_g00002.1, Rsa1.0_04101.1_g00001.1,
Rsa1.0_04107.1_g00002.1, Rsa1.0_04109.1_g00004.1, Rsa1.0_04116.1_g00004.1, Rsa1.0_04132.1_g00003.1, Rsa1.0_04184.1_g00002.1, Rsa1.0_04192.1_g00002.1, Rsa1.0_04200.1_g00001.1, Rsa1.0_04220.1_g00002.1, Rsa1.0_04236.1_g00004.1, Rsa1.0_04238.1_g00003.1, Rsa1.0_04242.1_g00002.1, Rsa1.0_04248.1_g00003.1, Rsa1.0_04266.1_g00001.1, Rsa1.0_04266.1_g00002.1, Rsa1.0_04288.1_g00005.1, Rsa1.0_04296.1_g00001.1, Rsa1.0_04358.1_g00002.1, Rsa1.0_04375.1_g00003.1, Rsa1.0_04379.1_g00003.1, Rsa1.0_04385.1_g00001.1, Rsa1.0_04399.1_g00003.1, Rsa1.0_04405.1_g00003.1, Rsa1.0_04422.1_g00003.1, Rsa1.0_04422.1_g00004.1, Rsa1.0_04428.1_g00005.1,
Rsa1.0_04434.1_g00002.1, Rsa1.0_04526.1_g00003.1, Rsa1.0_04552.1_g00001.1, Rsa1.0_04563.1_g00004.1, Rsa1.0_04573.1_g00004.1, Rsa1.0_04580.1_g00001.1, Rsa1.0_04583.1_g00003.1, Rsa1.0_04651.1_g00002.1, Rsa1.0_04652.1_g00004.1, Rsa1.0_04670.1_g00004.1, Rsa1.0_04697.1_g00002.1, Rsa1.0_04700.1_g00002.1, Rsa1.0_04712.1_g00004.1, Rsa1.0_04776.1_g00003.1, Rsa1.0_04833.1_g00005.1, Rsa1.0_04855.1_g00003.1, Rsa1.0_04857.1_g00002.1, Rsa1.0_04859.1_g00002.1, Rsa1.0_04859.1_g00003.1, Rsa1.0_04862.1_g00001.1, Rsa1.0_04870.1_g00001.1, Rsa1.0_04894.1_g00003.1, Rsa1.0_04894.1_g00004.1, Rsa1.0_04944.1_g00001.1, Rsa1.0_04973.1_g00003.1,
Rsa1.0_05015.1_g00001.1, Rsa1.0_05029.1_g00002.1, Rsa1.0_05043.1_g00002.1, Rsa1.0_05081.1_g00002.1, Rsa1.0_05081.1_g00003.1, Rsa1.0_05092.1_g00001.1, Rsa1.0_05106.1_g00002.1, Rsa1.0_05108.1_g00002.1, Rsa1.0_05123.1_g00002.1, Rsa1.0_05130.1_g00006.1, Rsa1.0_05175.1_g00002.1, Rsa1.0_05199.1_g00001.1, Rsa1.0_05217.1_g00001.1, Rsa1.0_05217.1_g00002.1, Rsa1.0_05217.1_g00003.1, Rsa1.0_05230.1_g00001.1, Rsa1.0_05282.1_g00002.1, Rsa1.0_05322.1_g00001.1, Rsa1.0_05354.1_g00001.1, Rsa1.0_05396.1_g00001.1, Rsa1.0_05410.1_g00002.1, Rsa1.0_05410.1_g00003.1, Rsa1.0_05442.1_g00001.1, Rsa1.0_05494.1_g00004.1, Rsa1.0_05501.1_g00002.1,
Rsa1.0_05509.1_g00001.1, Rsa1.0_05517.1_g00002.1, Rsa1.0_05544.1_g00004.1, Rsa1.0_05545.1_g00002.1, Rsa1.0_05586.1_g00003.1, Rsa1.0_05669.1_g00003.1, Rsa1.0_05699.1_g00001.1, Rsa1.0_05700.1_g00001.1, Rsa1.0_05726.1_g00002.1, Rsa1.0_05755.1_g00004.1, Rsa1.0_05769.1_g00001.1, Rsa1.0_05785.1_g00001.1, Rsa1.0_05804.1_g00003.1, Rsa1.0_05864.1_g00003.1, Rsa1.0_05875.1_g00003.1, Rsa1.0_05884.1_g00002.1, Rsa1.0_05884.1_g00003.1, Rsa1.0_05885.1_g00002.1, Rsa1.0_05886.1_g00001.1, Rsa1.0_05906.1_g00003.1, Rsa1.0_05934.1_g00001.1, Rsa1.0_05979.1_g00002.1, Rsa1.0_05984.1_g00004.1, Rsa1.0_05991.1_g00002.1, Rsa1.0_06010.1_g00001.1,
Rsa1.0_06021.1_g00002.1, Rsa1.0_06047.1_g00004.1, Rsa1.0_06092.1_g00004.1, Rsa1.0_06108.1_g00002.1, Rsa1.0_06190.1_g00001.1, Rsa1.0_06194.1_g00001.1, Rsa1.0_06213.1_g00004.1, Rsa1.0_06288.1_g00001.1, Rsa1.0_06303.1_g00005.1, Rsa1.0_06333.1_g00001.1, Rsa1.0_06386.1_g00001.1, Rsa1.0_06408.1_g00002.1, Rsa1.0_06455.1_g00001.1, Rsa1.0_06455.1_g00002.1, Rsa1.0_06488.1_g00005.1, Rsa1.0_06513.1_g00001.1, Rsa1.0_06521.1_g00002.1, Rsa1.0_06522.1_g00002.1, Rsa1.0_06541.1_g00001.1, Rsa1.0_06561.1_g00001.1, Rsa1.0_06566.1_g00003.1, Rsa1.0_06584.1_g00001.1, Rsa1.0_06604.1_g00003.1, Rsa1.0_06701.1_g00001.1, Rsa1.0_06710.1_g00001.1,
Rsa1.0_06721.1_g00001.1, Rsa1.0_06737.1_g00002.1, Rsa1.0_06803.1_g00003.1, Rsa1.0_06803.1_g00004.1, Rsa1.0_06865.1_g00002.1, Rsa1.0_06924.1_g00002.1, Rsa1.0_06940.1_g00002.1, Rsa1.0_06965.1_g00003.1, Rsa1.0_07008.1_g00001.1, Rsa1.0_07996.1_g00003.1, Rsa1.0_07996.1_g00004.1, Rsa1.0_11694.1_g00002.1
